Inositol phosphate metabolism in Proteus vulgaris KCTC 2579
Subsystem of AGORA2 Proteus vulgaris KCTC 2579, a genome-scale metabolic model of Proteus vulgaris KCTC 2579, version 2.01. It holds 3 reactions and 1 gene.
Reactions are grouped by the subsystem they have in other AGORA2 strains.

1. Myo-Inositol 1-Phosphatase (MI1PP), EC 3.1.3.25
   Water + 1D-myo-inositol 1-phosphate(2-) → myo-inositol + hydrogenphosphate  (cytoplasm)
   Genes: Proteus_vulgaris_KCTC_2579__.RAST.CDS.1519

2. Myo-Inositol 3-Phosphatase (MI3PP), EC 3.1.3.25
   Water + 1D-myo-inositol 3-phosphate(2-) → myo-inositol + hydrogenphosphate  (cytoplasm)
   Genes: Proteus_vulgaris_KCTC_2579__.RAST.CDS.1519

3. Myo-Inositol 4-Phosphatase (MI4PP), EC 3.1.3.25
   Water + 1D-myo-inositol 4-phosphate(2-) → myo-inositol + hydrogenphosphate  (cytoplasm)
   Genes: Proteus_vulgaris_KCTC_2579__.RAST.CDS.1519